Lipid IV(A) biosynthesis in Iodobacter fluviatilis

Class: Glycolipid biosynthesis. Proteins placed by automatic annotation (unreviewed entries).

Sub-pathway: lipid IV(A) from (3R)-3-hydroxytetradecanoyl-[acyl-carrier-protein] and UDP-N-acetyl-alpha-D-glucosamine
Step 1 of 6: acyl-[acyl-carrier-protein]--UDP-N-acetylglucosamine O-acyltransferase (EC 2.3.1.129). Genes: lpxA (C1H71_18795, A0A7G3GCQ3)
  a (3R)-hydroxyacyl-[ACP] + UDP-N-acetyl-alpha-D-glucosamine = a UDP-3-O-[(3R)-3-hydroxyacyl]-N-acetyl-alpha-D-glucosamine + holo-[ACP] [RHEA:67812]
Step 2 of 6: UDP-3-O-acyl-N-acetylglucosamine deacetylase (EC 3.5.1.108). Genes: lpxC (C1H71_07435, A0A7G3G8C6)
  a UDP-3-O-[(3R)-3-hydroxyacyl]-N-acetyl-alpha-D-glucosamine + H2O = a UDP-3-O-[(3R)-3-hydroxyacyl]-alpha-D-glucosamine + acetate [RHEA:67816]
Step 4 of 6: UDP-2,3-diacylglucosamine diphosphatase (EC 3.6.1.54). Genes: lpxH (C1H71_11960, A0A7G3GAB7)
  UDP-2-N,3-O-bis[(3R)-3-hydroxytetradecanoyl]-alpha-D-glucosamine + H2O = 2-N,3-O-bis[(3R)-3-hydroxytetradecanoyl]-alpha-D-glucosaminyl 1-phosphate + UMP + 2 H(+) [RHEA:25213]
Step 6 of 6: tetraacyldisaccharide 4'-kinase (EC 2.7.1.130). Genes: lpxK (C1H71_03165, A0A7G3G674)
  a lipid A disaccharide + ATP = a lipid IVA + ADP + H(+) [RHEA:67840]
